Protein biosynthesis > ribosome biogenesis > large ribosomal subunit (LSU) > LSU processome > pre-60S ribosomal subunit nuclear assembly > ARPF2-ARRS1 assembly complex > component ARPF2
Eragrostis curvula, MapMan bin assignment (PLAZA 5.0)

Identifier: 17.1.2.2.1.11.1
Parent bin: Protein biosynthesis > ribosome biogenesis > large ribosomal subunit (LSU) > LSU processome > pre-60S ribosomal subunit nuclear assembly > ARPF2-ARRS1 assembly complex

Genes assigned to this bin (2):
- EJB05_36862
- EJB05_04958
